UMP biosynthesis via de novo pathway in Lysinibacillus composti

Class: Pyrimidine metabolism. Proteins placed by automatic annotation (unreviewed entries).

Sub-pathway: (S)-dihydroorotate from bicarbonate
Step 1 of 3: carbamoyl-phosphate synthase (glutamine-hydrolyzing) (EC 6.3.5.5); glutaminase (EC 3.5.1.2). Genes: carA (EBB45_08595, A0A3N9UT22)
  hydrogencarbonate + L-glutamine + 2 ATP + H2O = carbamoyl phosphate + L-glutamate + 2 ADP + phosphate + 2 H(+) [RHEA:18633]
  L-glutamine + H2O = L-glutamate + NH4(+) [RHEA:15889]
Step 1 of 3: carbamoyl-phosphate synthase (glutamine-hydrolyzing) (EC 6.3.5.5); carbamoyl-phosphate synthase (ammonia) (EC 6.3.4.16). Genes: carB (EBB45_08590, A0A3N9UG26)
  hydrogencarbonate + L-glutamine + 2 ATP + H2O = carbamoyl phosphate + L-glutamate + 2 ADP + phosphate + 2 H(+) [RHEA:18633]
  hydrogencarbonate + NH4(+) + 2 ATP = carbamoyl phosphate + 2 ADP + phosphate + 2 H(+) [RHEA:18029]
Step 2 of 3: aspartate carbamoyltransferase (EC 2.1.3.2). Genes: pyrB (EBB45_08605, A0A3N9UHT8)
  carbamoyl phosphate + L-aspartate = N-carbamoyl-L-aspartate + phosphate + H(+) [RHEA:20013]
Step 3 of 3: dihydroorotase (EC 3.5.2.3). Genes: pyrC (EBB45_08600, A0A3N9UFX0)
  (S)-dihydroorotate + H2O = N-carbamoyl-L-aspartate + H(+) [RHEA:24296]

Sub-pathway: orotate from (S)-dihydroorotate (NAD(+) route)
Step 1 of 1: dihydroorotate dehydrogenase (NAD(+)) (EC 1.3.1.14). Genes: pyrD (EBB45_08580, A0A3N9UFP0)
  (S)-dihydroorotate + NAD(+) = orotate + NADH + H(+) [RHEA:13513]
  (S)-dihydroorotate + A = orotate + AH2 [RHEA:18073]

Sub-pathway: UMP from orotate
Step 1 of 2: orotate phosphoribosyltransferase (EC 2.4.2.10). Genes: pyrE (EBB45_08570, A0A3N9UFY3)
  orotidine 5'-phosphate + diphosphate = orotate + 5-phospho-alpha-D-ribose 1-diphosphate [RHEA:10380]
Step 2 of 2: orotidine-5'-phosphate decarboxylase (EC 4.1.1.23). Genes: pyrF (EBB45_08575, A0A3N9UR70)
  orotidine 5'-phosphate + H(+) = UMP + CO2 [RHEA:11596]

Not placed at a step:
Other members. Genes: pyrK (EBB45_08585, A0A3N9UFU4)
